IMP biosynthesis via salvage pathway in Streptomyces variegatus

Class: Purine metabolism. Proteins placed by automatic annotation (unreviewed entries).

Sub-pathway: IMP from hypoxanthine
Step 1 of 1: hypoxanthine phosphoribosyltransferase (EC 2.4.2.8). Genes: UK15_23670 (A0A0M2GMH4)
  IMP + diphosphate = hypoxanthine + 5-phospho-alpha-D-ribose 1-diphosphate [RHEA:17973]
  GMP + diphosphate = guanine + 5-phospho-alpha-D-ribose 1-diphosphate [RHEA:25424]
